L-leucine degradation in Athelia psychrophila

Class: Amino-acid degradation. Proteins placed by automatic annotation (unreviewed entries).

Sub-pathway: (S)-3-hydroxy-3-methylglutaryl-CoA from 3-isovaleryl-CoA
Step 2 of 3: methylcrotonoyl-CoA carboxylase (EC 6.4.1.4). Genes: FIBSPDRAFT_932432 (A0A166IUA0)
  3-methylbut-2-enoyl-CoA + hydrogencarbonate + ATP = 3-methyl-(2E)-glutaconyl-CoA + ADP + phosphate + H(+) [RHEA:13589]
